Organism: Caulifigura coniformis. Proteins placed by automatic annotation (unreviewed entries).

Sub-pathway: L-glutamate 5-semialdehyde from L-glutamate
Step 1 of 2: glutamate 5-kinase (EC 2.7.2.11). Genes: proB (Pan44_13980, A0A517SB63)
  L-glutamate + ATP = L-glutamyl 5-phosphate + ADP [RHEA:14877]
Step 2 of 2: glutamate-5-semialdehyde dehydrogenase (EC 1.2.1.41). Genes: proA_1 (Pan44_06750, A0A517S974)
  L-glutamate 5-semialdehyde + phosphate + NADP(+) = L-glutamyl 5-phosphate + NADPH + H(+) [RHEA:19541]

Sub-pathway: L-proline from L-glutamate 5-semialdehyde
Step 1 of 1: pyrroline-5-carboxylate reductase (EC 1.5.1.2). Genes: proC (Pan44_33710, A0A517SGR8)
  L-proline + NADP(+) = (S)-1-pyrroline-5-carboxylate + NADPH + 2 H(+) [RHEA:14109]
  L-proline + NAD(+) = (S)-1-pyrroline-5-carboxylate + NADH + 2 H(+) [RHEA:14105]

Pathway: L-proline biosynthesis (amino-acid biosynthesis) in Caulifigura coniformis.
